Pathway: Caprolactam degradation - Chenggangzhangella methanolivorans
KEGG pathway cmet00930
Organism: Chenggangzhangella methanolivorans (Prokaryotes > Bacteria > Alphaproteobacteria > Chenggangzhangella)
Projected from a reference pathway through KEGG orthologs, so not all of it need apply to this organism.
Only part of this genome's gene assignments is listed here.
Class: Metabolism > Xenobiotics biodegradation and metabolism

[Reactions]
* 5-Carboxy-2-pentenoyl-CoA => (3S)-3-Hydroxyadipyl-CoA. 5-Carboxy-2-pentenoyl-CoA + H2O <=> (3S)-3-Hydroxyadipyl-CoA (R06942, EC 4.2.1.17). Catalysed by enoyl-CoA hydratase: K6K41_14160.
* Cyclohexyl isocyanide => N-Cyclohexylformamide. N-Cyclohexylformamide <=> Cyclohexyl isocyanide + H2O (R05771, EC 4.2.1.103). Catalysed by cyclohexyl-isocyanide hydratase: K6K41_10785.
